L-tryptophan biosynthesis in Nadsonia fulvescens var. elongata DSM 6958

Class: Amino-acid biosynthesis. Proteins placed by automatic annotation (unreviewed entries).

Sub-pathway: L-tryptophan from chorismate
Step 4 of 5: indole-3-glycerol-phosphate synthase (EC 4.1.1.48); anthranilate synthase (EC 4.1.3.27). Genes: NADFUDRAFT_52140 (A0A1E3PHT0)
  1-(2-carboxyphenylamino)-1-deoxy-D-ribulose 5-phosphate + H(+) = (1S,2R)-1-C-(indol-3-yl)glycerol 3-phosphate + CO2 + H2O [RHEA:23476]
  chorismate + L-glutamine = anthranilate + pyruvate + L-glutamate + H(+) [RHEA:21732]
Step 5 of 5: tryptophan synthase (EC 4.2.1.20). Genes: NADFUDRAFT_84593 (A0A1E3PE16)
  (1S,2R)-1-C-(indol-3-yl)glycerol 3-phosphate + L-serine = D-glyceraldehyde 3-phosphate + L-tryptophan + H2O [RHEA:10532]

Not placed at a step:
Other members. Genes: NADFUDRAFT_14930 (A0A1E3PNB9), NADFUDRAFT_68886 (A0A1E3PND2)
